Tetrahydrofolate biosynthesis in Apium graveolens

Class: Cofactor biosynthesis. Proteins placed by automatic annotation (unreviewed entries).

Sub-pathway: 5,6,7,8-tetrahydrofolate from 7,8-dihydrofolate
Step 1 of 1: dihydrofolate reductase (EC 1.5.1.3); thymidylate synthase (EC 2.1.1.45). Genes: AG4045_023392 (A0A6L5BB76), AG4045_023992 (A0A6L5BBW4)
  (6S)-5,6,7,8-tetrahydrofolate + NADP(+) = 7,8-dihydrofolate + NADPH + H(+) [RHEA:15009]
  dUMP + (6R)-5,10-methylene-5,6,7,8-tetrahydrofolate = 7,8-dihydrofolate + dTMP [RHEA:12104]
